MapMan bin: Chromatin organisation > DNA methylation > RNA-directed DNA methylation (RdDM) pathway > de novo DNA methylase (DRM)
Species: Allium sativum
Database: MapMan bin assignment (PLAZA 5.0)
Identifier: 12.5.1.11
Parent bin: Chromatin organisation > DNA methylation > RNA-directed DNA methylation (RdDM) pathway

Genes assigned to this bin (4):
- Asa5G00092
- Asa5G00102
- Asa6G02917
- Asa6G02918
